Isopentenyl diphosphate biosynthesis via DXP pathway in Thalassospira alkalitolerans

Class: Isoprenoid biosynthesis. Proteins placed by automatic annotation (unreviewed entries).

Sub-pathway: isopentenyl diphosphate from 1-deoxy-D-xylulose 5-phosphate
Step 1 of 6: 1-deoxy-D-xylulose-5-phosphate reductoisomerase (EC 1.1.1.267). Genes: dxr (TALK_07465, A0A1Y2LEZ9)
  2-C-methyl-D-erythritol 4-phosphate + NADP(+) = 1-deoxy-D-xylulose 5-phosphate + NADPH + H(+) [RHEA:13717]
Step 3 of 6: 4-(cytidine 5'-diphospho)-2-C-methyl-D-erythritol kinase (EC 2.7.1.148). Genes: ispE (TALK_06585, A0A1Y2LE84)
  4-CDP-2-C-methyl-D-erythritol + ATP = 4-CDP-2-C-methyl-D-erythritol 2-phosphate + ADP + H(+) [RHEA:18437]
Step 4 of 6: 2-C-methyl-D-erythritol 2,4-cyclodiphosphate synthase (EC 4.6.1.12); 2-C-methyl-D-erythritol 4-phosphate cytidylyltransferase (EC 2.7.7.60). Genes: ispDF (TALK_06940, A0A1Y2LCY1)
  4-CDP-2-C-methyl-D-erythritol 2-phosphate = 2-C-methyl-D-erythritol 2,4-cyclic diphosphate + CMP [RHEA:23864]
  2-C-methyl-D-erythritol 4-phosphate + CTP + H(+) = 4-CDP-2-C-methyl-D-erythritol + diphosphate [RHEA:13429]
Step 5 of 6: (E)-4-hydroxy-3-methylbut-2-enyl-diphosphate synthase (flavodoxin) (EC 1.17.7.3). Genes: ispG (TALK_17355, A0A1Y2L8N3)
  (2E)-4-hydroxy-3-methylbut-2-enyl diphosphate + oxidized [flavodoxin] + H2O + 2 H(+) = 2-C-methyl-D-erythritol 2,4-cyclic diphosphate + reduced [flavodoxin] [RHEA:43604]
Step 6 of 6: 4-hydroxy-3-methylbut-2-enyl diphosphate reductase (EC 1.17.7.4). Genes: ispH (TALK_06415, A0A1Y2LEG2)
  isopentenyl diphosphate + 2 oxidized [2Fe-2S]-[ferredoxin] + H2O = (2E)-4-hydroxy-3-methylbut-2-enyl diphosphate + 2 reduced [2Fe-2S]-[ferredoxin] + 2 H(+) [RHEA:24488]
  dimethylallyl diphosphate + 2 oxidized [2Fe-2S]-[ferredoxin] + H2O = (2E)-4-hydroxy-3-methylbut-2-enyl diphosphate + 2 reduced [2Fe-2S]-[ferredoxin] + 2 H(+) [RHEA:24825]
